Peptidoglycan biosynthesis in Labrys okinawensis

Class: Cell wall biogenesis. Proteins placed by automatic annotation (unreviewed entries).

Member: D-alanine--D-alanine ligase (EC 6.3.2.4). Genes: ddl (C5L14_07185, A0A2S9QEH9)
  2 D-alanine + ATP = D-alanyl-D-alanine + ADP + phosphate + H(+) [RHEA:11224]
Member: UDP-N-acetylmuramate dehydrogenase (EC 1.3.1.98). Genes: murB (C5L14_10915, A0A2S9QCR7)
  UDP-N-acetyl-alpha-D-muramate + NADP(+) = UDP-N-acetyl-3-O-(1-carboxyvinyl)-alpha-D-glucosamine + NADPH + H(+) [RHEA:12248]
Member: glutamate racemase (EC 5.1.1.3). Genes: murI (C5L14_14125, A0A2S9QAV2)
  L-glutamate = D-glutamate [RHEA:12813]
Member: UDP-N-acetylmuramoyl-L-alanine--D-glutamate ligase (EC 6.3.2.9). Genes: murD (C5L14_10960, A0A2S9QCV7)
  UDP-N-acetyl-alpha-D-muramoyl-L-alanine + D-glutamate + ATP = UDP-N-acetyl-alpha-D-muramoyl-L-alanyl-D-glutamate + ADP + phosphate + H(+) [RHEA:16429]
Member: UDP-N-acetylglucosamine 1-carboxyvinyltransferase (EC 2.5.1.7). Genes: murA (C5L14_07265, A0A2S9QEF0)
  phosphoenolpyruvate + UDP-N-acetyl-alpha-D-glucosamine = UDP-N-acetyl-3-O-(1-carboxyvinyl)-alpha-D-glucosamine + phosphate [RHEA:18681]
Member: UDP-N-acetylmuramate--L-alanine ligase (EC 6.3.2.8). Genes: murC (C5L14_10935, A0A2S9QCT1)
  UDP-N-acetyl-alpha-D-muramate + L-alanine + ATP = UDP-N-acetyl-alpha-D-muramoyl-L-alanine + ADP + phosphate + H(+) [RHEA:23372]
Member: UDP-N-acetylmuramoyl-L-alanyl-D-glutamate--2,6-diaminopimelate ligase (EC 6.3.2.13). Genes: murE (C5L14_10970, A0A2S9QCT4)
  UDP-N-acetyl-alpha-D-muramoyl-L-alanyl-D-glutamate + meso-2,6-diaminopimelate + ATP = UDP-N-acetyl-alpha-D-muramoyl-L-alanyl-gamma-D-glutamyl-meso-2,6-diaminopimelate + ADP + phosphate + H(+) [RHEA:23676]
Member: peptidoglycan glycosyltransferase (EC 2.4.99.28). Genes: pbpC (C5L14_27800, A0A2S9Q4Q2), C5L14_22435 (A0A2S9Q7R3), C5L14_15760 (A0A2S9QBN5), C5L14_09300 (A0A2S9QFG6), mtgA (C5L14_06270, A0A2S9QHI8)
  [GlcNAc-(1->4)-Mur2Ac(oyl-L-Ala-gamma-D-Glu-L-Lys-D-Ala-D-Ala)](n)-di-trans,octa-cis-undecaprenyl diphosphate + beta-D-GlcNAc-(1->4)-Mur2Ac(oyl-L-Ala-gamma-D-Glu-L-Lys-D-Ala-D-Ala)-di-trans,octa-cis-undecaprenyl diphosphate = [GlcNAc-(1->4)-Mur2Ac(oyl-L-Ala-gamma-D-Glu-L-Lys-D-Ala-D-Ala)](n+1)-di-trans,octa-cis-undecaprenyl diphosphate + di-trans,octa-cis-undecaprenyl diphosphate + H(+) [RHEA:23708]
Member: phospho-N-acetylmuramoyl-pentapeptide-transferase (EC 2.7.8.13). Genes: mraY (C5L14_10965, A0A2S9QCT0)
  UDP-N-acetyl-alpha-D-muramoyl-L-alanyl-gamma-D-glutamyl-meso-2,6-diaminopimeloyl-D-alanyl-D-alanine + di-trans,octa-cis-undecaprenyl phosphate = di-trans,octa-cis-undecaprenyl diphospho-N-acetyl-alpha-D-muramoyl-L-alanyl-D-glutamyl-meso-2,6-diaminopimeloyl-D-alanyl-D-alanine + UMP [RHEA:28386]
Member: undecaprenyldiphospho-muramoylpentapeptide beta-N-acetylglucosaminyltransferase (EC 2.4.1.227). Genes: murG (C5L14_10940, A0A2S9QE69)
  di-trans,octa-cis-undecaprenyl diphospho-N-acetyl-alpha-D-muramoyl-L-alanyl-D-glutamyl-meso-2,6-diaminopimeloyl-D-alanyl-D-alanine + UDP-N-acetyl-alpha-D-glucosamine = di-trans,octa-cis-undecaprenyl diphospho-[N-acetyl-alpha-D-glucosaminyl-(1->4)]-N-acetyl-alpha-D-muramoyl-L-alanyl-D-glutamyl-meso-2,6-diaminopimeloyl-D-alanyl-D-alanine + UDP + H(+) [RHEA:31227]
Other members. Genes: C5L14_28845 (A0A2S9Q3Z5), C5L14_27180 (A0A2S9Q599), C5L14_21390 (A0A2S9Q8A2), C5L14_21550 (A0A2S9Q8D2), C5L14_21860 (A0A2S9Q8I1), mviN (C5L14_17670, A0A2S9Q9R2), C5L14_16910 (A0A2S9QC88), C5L14_15190 (A0A2S9QCE3), C5L14_12110 (A0A2S9QDE7), C5L14_10515 (A0A2S9QE53), C5L14_08255 (A0A2S9QEW0), mviN (C5L14_09230, A0A2S9QFF2), C5L14_09880 (A0A2S9QG62), C5L14_06655 (A0A2S9QHR9), C5L14_03785 (A0A2S9QHY0), C5L14_07020 (A0A2S9QHZ1), C5L14_02015 (A0A2S9QJ62), C5L14_03315 (A0A2S9QJY7), C5L14_01880 (A0A2S9QK05)
